S-adenosyl-L-methionine biosynthesis in Rahnella contaminans

Class: Amino-acid biosynthesis. Proteins placed by automatic annotation (unreviewed entries).

Sub-pathway: S-adenosyl-L-methionine from L-methionine
Step 1 of 1: methionine adenosyltransferase (EC 2.5.1.6). Genes: metK (GW579_11460, A0A6M2B383)
  L-methionine + ATP + H2O = S-adenosyl-L-methionine + phosphate + diphosphate [RHEA:21080]
